CTP biosynthesis via de novo pathway in Nocardioides kongjuensis

Class: Pyrimidine metabolism. Proteins placed by automatic annotation (unreviewed entries).

Sub-pathway: UDP from UMP (UMPK route)
Step 1 of 1: UMP kinase (EC 2.7.4.22). Genes: pyrH (BJ958_000297, A0A852R580)
  UMP + ATP = UDP + ADP [RHEA:24400]

Sub-pathway: CTP from UDP
Step 2 of 2: CTP synthase (glutamine hydrolyzing) (EC 6.3.4.2). Genes: pyrG (BJ958_001547, A0A852R8T2)
  UTP + L-glutamine + ATP + H2O = CTP + L-glutamate + ADP + phosphate + 2 H(+) [RHEA:26426]
  UTP + NH4(+) + ATP = CTP + ADP + phosphate + 2 H(+) [RHEA:16597]
  L-glutamine + H2O = L-glutamate + NH4(+) [RHEA:15889]
